Organism: Ceratocystis fimbriata CBS 114723. Proteins placed by automatic annotation (unreviewed entries).

Sub-pathway: L-serine from 3-phospho-D-glycerate
Step 1 of 3: phosphoglycerate dehydrogenase (EC 1.1.1.95); 2-oxoglutarate reductase (EC 1.1.1.399). Genes: SER33 (CFIMG_004944RA, A0A2C5X169)
  (2R)-3-phosphoglycerate + NAD(+) = 3-phosphooxypyruvate + NADH + H(+) [RHEA:12641]
  (R)-2-hydroxyglutarate + NAD(+) = 2-oxoglutarate + NADH + H(+) [RHEA:49612]
Step 2 of 3: phosphoserine transaminase (EC 2.6.1.52). Genes: CFIMG_004945RA (A0A2C5WVW8)
  O-phospho-L-serine + 2-oxoglutarate = 3-phosphooxypyruvate + L-glutamate [RHEA:14329]
  4-(phosphooxy)-L-threonine + 2-oxoglutarate = (R)-3-hydroxy-2-oxo-4-phosphooxybutanoate + L-glutamate [RHEA:16573]

Not placed at a step:
Other members. Genes: SER2 (CFIMG_003968RA, A0A2C5X7K3)

Pathway: L-serine biosynthesis (amino-acid biosynthesis) in Ceratocystis fimbriata CBS 114723.
